Organism: Yamadazyma tenuis ATCC 10573. Proteins placed by automatic annotation (unreviewed entries).

Sub-pathway: L-tryptophan from chorismate
Step 4 of 5: indole-3-glycerol-phosphate synthase (EC 4.1.1.48); anthranilate synthase (EC 4.1.3.27). Genes: CANTEDRAFT_115713 (G3B7E1)
  1-(2-carboxyphenylamino)-1-deoxy-D-ribulose 5-phosphate + H(+) = (1S,2R)-1-C-(indol-3-yl)glycerol 3-phosphate + CO2 + H2O [RHEA:23476]
  chorismate + L-glutamine = anthranilate + pyruvate + L-glutamate + H(+) [RHEA:21732]
Step 5 of 5: tryptophan synthase (EC 4.2.1.20). Genes: CANTEDRAFT_105087 (G3B4L0)
  (1S,2R)-1-C-(indol-3-yl)glycerol 3-phosphate + L-serine = D-glyceraldehyde 3-phosphate + L-tryptophan + H2O [RHEA:10532]

Not placed at a step:
Other members. Genes: CANTEDRAFT_114390 (G3B725), CANTEDRAFT_126759 (G3BF97)

Pathway: L-tryptophan biosynthesis (amino-acid biosynthesis) in Yamadazyma tenuis ATCC 10573.
